Phosphatidylethanolamine biosynthesis in Photobacterium marinum

Class: Phospholipid metabolism. Proteins placed by automatic annotation (unreviewed entries).

Sub-pathway: phosphatidylethanolamine from CDP-diacylglycerol
Step 2 of 2: phosphatidylserine decarboxylase (EC 4.1.1.65). Genes: psd (C942_03725, L8JHZ1)
  a 1,2-diacyl-sn-glycero-3-phospho-L-serine + H(+) = a 1,2-diacyl-sn-glycero-3-phosphoethanolamine + CO2 [RHEA:20828]
